Murein Recycling in Desulfosporosinus acididurans M1
Subsystem of EMBL GEMs Desulfosporosinus acididurans M1, a genome-scale metabolic model of Desulfosporosinus acididurans M1. It holds 14 reactions and 8 genes.
The model file names no subsystems; reactions are grouped by the subsystem or pathway that their identifiers have in BiGG, VMH, KEGG or MetaCyc, so a group may be only a fragment of its pathway.

1. Murein D,D-endopeptidase (murein3px4p) (periplasm) (MDDEP2pp)
   H2O + Two disacharide linked murein units, tripeptide crosslinked tetrapeptide (A2pm->D-ala) (middle of chain) → Two linked disacharide tetrapeptide and tripeptide murein units (uncrosslinked, middle of chain)  (periplasm)
   Genes: WP_053006233.1

2. Murein lytic transglycosylase (murein4p3p) (periplasm) (MLTGY2pp)
   Two linked disacharide tetrapeptide and tripeptide murein units (uncrosslinked, middle of chain) → N-Acetyl-D-glucosamine(anhydrous)N-Acetylmuramyl-tripeptide + N-Acetyl-D-glucosamine(anhydrous)N-Acetylmuramyl-tetrapeptide  (periplasm)
   Genes: WP_047809495.1 or WP_047810816.1

3. N-Acetyl-D-glucosamine(anhydrous)N-Acetylmuramyl-tripeptide amidase (periplasm) (AGM3PApp)
   N-Acetyl-D-glucosamine(anhydrous)N-Acetylmuramyl-tripeptide + H2O → L-alanine-D-glutamate-meso-2,6-diaminoheptanedioate + N-Acetyl-D-glucosamine(anhydrous)N-Acetylmuramic acid  (periplasm)
   Genes: WP_083995866.1

4. Tripeptide (LalaDgluMdap) transport via ABC system (periplasm) (3PEPTabcpp)
   ATP [cytosol] + H2O [cytosol] + L-alanine-D-glutamate-meso-2,6-diaminoheptanedioate [periplasm] → L-alanine-D-glutamate-meso-2,6-diaminoheptanedioate [cytosol] + ADP [cytosol] + H+ [cytosol] + Phosphate [cytosol]

5. L-alanyl-gamma-D-glutamyl-meso-diaminopimelate hydrolase (LADGMDH)
   L-alanine-D-glutamate-meso-2,6-diaminoheptanedioate + H2O → Meso-2,6-Diaminoheptanedioate + L-alanine-D-glutamate  (cytosol)

6. L-alanyl-gamma-glutamate epimerase (ALAGLUE), EC 5.1.1.20
   L-alanine-D-glutamate ⇌ L-alanine-L-glutamate  (cytosol)

7. L-alanyl-gamma-L-glutamate peptidase (LALGP), EC 3.4.13.18
   L-alanine-L-glutamate + H2O → L-Alanine + L-Glutamate  (cytosol)
   Genes: WP_047810688.1

8. N-Acetyl-D-glucosamine(anhydrous)N-Acetylmuramyl-tetrapeptide amidase (periplasm) (AGM4PApp)
   N-Acetyl-D-glucosamine(anhydrous)N-Acetylmuramyl-tetrapeptide + H2O → L-alanine-D-glutamate-meso-2,6-diaminoheptanedioate-D-alanine + N-Acetyl-D-glucosamine(anhydrous)N-Acetylmuramic acid  (periplasm)
   Genes: WP_083995866.1

9. Murein D,D-endopeptidase (murein4px4px4p) (periplasm) (MDDEP4pp)
   H2O + Three disacharide linked murein units (tetrapeptide crosslinked tetrapeptide (A2pm->D-ala) & tetrapeptide corsslinked tetrapeptide (A2pm->D-ala)) (middle of chain) → Three disacharide linked murein units (tetrapeptide crosslinked tetrapeptide (A2pm->D-ala), one uncrosslinked tetrapaptide) (middle of chain)  (periplasm)
   Genes: WP_053006233.1

10. Murein lytic transglycosylase (murein4px4p4p) (periplasm) (MLTGY4pp)
   Three disacharide linked murein units (tetrapeptide crosslinked tetrapeptide (A2pm->D-ala), one uncrosslinked tetrapaptide) (middle of chain) → N-Acetyl-D-glucosamine(anhydrous)N-Acetylmuramyl-tetrapeptide + Two disacharide linked murein units, tetrapeptide corsslinked tetrapeptide (A2pm->D-ala) (middle of chain)  (periplasm)
   Genes: WP_047809495.1 or WP_047810816.1

11. Murein D,D-endopeptidase (murein4px4p) (periplasm) (MDDEP1pp)
   H2O + Two disacharide linked murein units, tetrapeptide corsslinked tetrapeptide (A2pm->D-ala) (middle of chain) → Two linked disacharide tetrapeptide murein units (uncrosslinked, middle of chain)  (periplasm)
   Genes: WP_053006233.1

12. Murein lytic transglycosylase (murein4p4p) (periplasm) (MLTGY1pp)
   Two linked disacharide tetrapeptide murein units (uncrosslinked, middle of chain) → 2 N-Acetyl-D-glucosamine(anhydrous)N-Acetylmuramyl-tetrapeptide  (periplasm)
   Genes: WP_047809495.1 or WP_047810816.1

13. Murein L,D-endopeptidase (murein3px3p) (periplasm) (MLDEP1pp)
   H2O + Two disacharide linked murein units, tripeptide crosslinked tripeptide (A2pm->A2pm) (middle of chain) → Two linked disacharide tripeptide murein units (uncrosslinked, middle of chain)  (periplasm)
   Genes: WP_047808873.1 or WP_047811220.1 or WP_083995901.1

14. Murein lytic transglycosylase (murein3p3p) (periplasm) (MLTGY3pp)
   Two linked disacharide tripeptide murein units (uncrosslinked, middle of chain) → 2 N-Acetyl-D-glucosamine(anhydrous)N-Acetylmuramyl-tripeptide  (periplasm)
   Genes: WP_047809495.1 or WP_047810816.1